Glycolysis in Brachybacterium alimentarium

Class: Carbohydrate degradation. Proteins placed by automatic annotation (unreviewed entries).

Sub-pathway: D-glyceraldehyde 3-phosphate and glycerone phosphate from D-glucose
Step 2 of 4: glucose-6-phosphate isomerase (EC 5.3.1.9). Genes: pgi (CIK66_12440, A0A2A3YHG4)
  alpha-D-glucose 6-phosphate = beta-D-fructose 6-phosphate [RHEA:11816]
Step 3 of 4: diphosphate--fructose-6-phosphate 1-phosphotransferase (EC 2.7.1.90). Genes: pfp (CIK66_10930, A0A2A3YI03)
  beta-D-fructose 6-phosphate + diphosphate = beta-D-fructose 1,6-bisphosphate + phosphate + H(+) [RHEA:13613]
Step 4 of 4: fructose-bisphosphate aldolase (EC 4.1.2.13). Genes: CIK66_01355 (A0A2A3YMD0)
  beta-D-fructose 1,6-bisphosphate = D-glyceraldehyde 3-phosphate + dihydroxyacetone phosphate [RHEA:14729]

Sub-pathway: D-glyceraldehyde 3-phosphate from glycerone phosphate
Step 1 of 1: triose-phosphate isomerase (EC 5.3.1.1). Genes: CIK66_16325 (A0A2A3YFF4), tpiA (CIK66_03495, A0A2A3YMD5)
  D-glyceraldehyde 3-phosphate = dihydroxyacetone phosphate [RHEA:18585]

Sub-pathway: pyruvate from D-glyceraldehyde 3-phosphate
Step 2 of 5: phosphoglycerate kinase (EC 2.7.2.3). Genes: pgk (CIK66_03500, A0A2A3YMK9)
  (2R)-3-phosphoglycerate + ATP = (2R)-3-phospho-glyceroyl phosphate + ADP [RHEA:14801]
Step 3 of 5: phosphoglycerate mutase (2,3-diphosphoglycerate-dependent) (EC 5.4.2.11); phosphoglycerate mutase (2,3-diphosphoglycerate-independent) (EC 5.4.2.12). Genes: gpmA (CIK66_05855, A0A2A3YLG6)
  (2R)-2-phosphoglycerate = (2R)-3-phosphoglycerate [RHEA:15901]
Step 4 of 5: phosphopyruvate hydratase (EC 4.2.1.11). Genes: eno (CIK66_08195, A0A2A3YK70)
  (2R)-2-phosphoglycerate = phosphoenolpyruvate + H2O [RHEA:10164]
Step 5 of 5: pyruvate kinase (EC 2.7.1.40). Genes: pyk (CIK66_16635, A0A2A3YF55)
  pyruvate + ATP = phosphoenolpyruvate + ADP + H(+) [RHEA:18157]
